Organism: Ascoidea rubescens DSM 1968. Proteins placed by automatic annotation (unreviewed entries).

Sub-pathway: L-homoserine from L-aspartate
Step 2 of 3: aspartate-semialdehyde dehydrogenase (EC 1.2.1.11). Genes: ASCRUDRAFT_33434 (A0A1D2VKI9)
  L-aspartate 4-semialdehyde + phosphate + NADP(+) = 4-phospho-L-aspartate + NADPH + H(+) [RHEA:24284]
Step 3 of 3: homoserine dehydrogenase (EC 1.1.1.3). Genes: ASCRUDRAFT_67946 (A0A1D2VQL4)
  L-homoserine + NADP(+) = L-aspartate 4-semialdehyde + NADPH + H(+) [RHEA:15761]

Not placed at a step:
Other members. Genes: ASCRUDRAFT_75047 (A0A1D2VJG2)

Pathway: L-methionine biosynthesis via de novo pathway (amino-acid biosynthesis) in Ascoidea rubescens DSM 1968.
